# Glycolysis / Gluconeogenesis - Solidesulfovibrio carbinolicus
KEGG pathway dcb00010
Organism: Solidesulfovibrio carbinolicus (Prokaryotes > Bacteria > Thermodesulfobacteriota > Solidesulfovibrio)
The steps and any description are KEGG's general ones. This genome's genes are matched to them by orthology.
Class: Metabolism > Carbohydrate metabolism

Glycolysis is the process of converting glucose into pyruvate and generating small amounts of ATP (energy) and NADH (reducing power). It is a central pathway that produces important precursor metabolites: six-carbon compounds of glucose-6P and fructose-6P and three-carbon compounds of glycerone-P, glyceraldehyde-3P, glycerate-3P, phosphoenolpyruvate, and pyruvate. Acetyl-CoA, another important precursor metabolite, is produced by oxidative decarboxylation of pyruvate. When the enzyme genes of this pathway are examined in completely sequenced genomes, the reaction steps of three-carbon compounds from glycerone-P to pyruvate form a conserved core module, which is found in almost all organisms and which sometimes contains operon structures in bacterial genomes. Gluconeogenesis is a synthesis pathway of glucose from noncarbohydrate precursors. It is essentially a reversal of glycolysis with minor variations of alternative paths.

## Glycolysis (Embden-Meyerhof pathway), glucose => pyruvate (module M00001, complete in this genome)
1. alpha-D-Glucose => alpha-D-Glucose 6-phosphate. ATP + alpha-D-Glucose <=> ADP + alpha-D-Glucose 6-phosphate (R01786, EC 2.7.1.2). Catalysed by glucokinase: C3Y92_15515.
2. alpha-D-Glucose 6-phosphate <=> D-Fructose 6-phosphate (R13199, EC 5.3.1.9). Catalysed by glucose-6-phosphate isomerase: C3Y92_10995.
3. D-Fructose 6-phosphate => D-Fructose 1,6-bisphosphate. ATP + D-Fructose 6-phosphate <=> ADP + D-Fructose 1,6-bisphosphate (R00756, EC 2.7.1.11). Catalysed by 6-phosphofructokinase 1: C3Y92_03630, C3Y92_15425.
4. D-Fructose 1,6-bisphosphate <=> Glycerone phosphate + D-Glyceraldehyde 3-phosphate (R01068, EC 4.1.2.13). Catalysed by fructose-bisphosphate aldolase, class II: C3Y92_19605; fructose-bisphosphate aldolase, class I: C3Y92_01955, C3Y92_17365; fructose-bisphosphate aldolase / 2-amino-3,7-dideoxy-D-threo-hept-6-ulosonate synthase: C3Y92_08785, C3Y92_17720.
5. Glycerone phosphate <=> D-Glyceraldehyde 3-phosphate. D-Glyceraldehyde 3-phosphate <=> Glycerone phosphate (R01015, EC 5.3.1.1). Catalysed by triosephosphate isomerase (TIM): C3Y92_08380.
6. D-Glyceraldehyde 3-phosphate <=> 3-Phospho-D-glyceroyl phosphate. D-Glyceraldehyde 3-phosphate + Orthophosphate + NAD+ <=> 3-Phospho-D-glyceroyl phosphate + NADH + H+ (R01061, EC 1.2.1.12). Catalysed by glyceraldehyde 3-phosphate dehydrogenase (phosphorylating): gap (C3Y92_08895), gap (C3Y92_13175).
7. 3-Phospho-D-glyceroyl phosphate <=> 3-Phospho-D-glycerate. ATP + 3-Phospho-D-glycerate <=> ADP + 3-Phospho-D-glyceroyl phosphate (R01512, EC 2.7.2.3). Catalysed by phosphoglycerate kinase: pgk (C3Y92_08375).
8. 3-Phospho-D-glycerate <=> 2-Phospho-D-glycerate. 2-Phospho-D-glycerate <=> 3-Phospho-D-glycerate (R01518, EC 5.4.2.11, 5.4.2.12). Catalysed by 2,3-bisphosphoglycerate-dependent phosphoglycerate mutase: C3Y92_06485; 2,3-bisphosphoglycerate-independent phosphoglycerate mutase: C3Y92_11730; 2,3-bisphosphoglycerate-independent phosphoglycerate mutase: C3Y92_13270.
9. 2-Phospho-D-glycerate <=> Phosphoenolpyruvate. 2-Phospho-D-glycerate <=> Phosphoenolpyruvate + H2O (R00658, EC 4.2.1.11). Catalysed by enolase 1/2/3: C3Y92_15205.
10. Phosphoenolpyruvate => Pyruvate. ATP + Pyruvate <=> ADP + Phosphoenolpyruvate (R00200, EC 2.7.1.40). Catalysed by pyruvate kinase: pyk (C3Y92_17815).

## Gluconeogenesis, oxaloacetate => fructose-6P (module M00003, complete in this genome)
1. Oxaloacetate => Phosphoenolpyruvate. ATP + Oxaloacetate <=> ADP + Phosphoenolpyruvate + CO2 (R00341, EC 4.1.1.49). Catalysed by phosphoenolpyruvate carboxykinase (ATP): C3Y92_12355.
2. Phosphoenolpyruvate <=> 2-Phospho-D-glycerate. Reaction R00658 (C3Y92_15205), as in step 9 of module M00001.
3. 2-Phospho-D-glycerate <=> 3-Phospho-D-glycerate. Reaction R01518 (C3Y92_06485, C3Y92_11730, C3Y92_13270), as in step 8 of module M00001.
4. 3-Phospho-D-glycerate <=> 3-Phospho-D-glyceroyl phosphate. Reaction R01512 (pgk), as in step 7 of module M00001.
5. 3-Phospho-D-glyceroyl phosphate <=> D-Glyceraldehyde 3-phosphate. Reaction R01061 (gap), as in step 6 of module M00001.
6. D-Glyceraldehyde 3-phosphate <=> Glycerone phosphate. Reaction R01015 (C3Y92_08380), as in step 5 of module M00001.
7. Glycerone phosphate + D-Glyceraldehyde 3-phosphate <=> D-Fructose 1,6-bisphosphate. Reaction R01068 (C3Y92_19605, C3Y92_01955, C3Y92_17365, C3Y92_08785, C3Y92_17720), as in step 4 of module M00001.
8. D-Fructose 1,6-bisphosphate => D-Fructose 6-phosphate. D-Fructose 1,6-bisphosphate + H2O <=> D-Fructose 6-phosphate + Orthophosphate (R00762, EC 3.1.3.11). Catalysed by fructose-1,6-bisphosphatase II: glpX (C3Y92_10090); fructose-1,6-bisphosphatase I: C3Y92_10370.

## Further reactions
Pyruvate <=> Acetyl-CoA. 2 Reduced ferredoxin + Acetyl-CoA + CO2 + 2 H+ <=> 2 Oxidized ferredoxin + Pyruvate + CoA (R01196, EC 1.2.7.1, 1.2.7.11). Catalysed by 2-oxoglutarate/2-oxoacid ferredoxin oxidoreductase subunit alpha: C3Y92_08000, C3Y92_08655, C3Y92_16765; 2-oxoglutarate/2-oxoacid ferredoxin oxidoreductase subunit beta: C3Y92_08005, C3Y92_08660, C3Y92_16770; pyruvate-ferredoxin/flavodoxin oxidoreductase: nifJ (C3Y92_02365), nifJ (C3Y92_09515).
Enzyme N6-(dihydrolipoyl)lysine <=> Enzyme N6-(lipoyl)lysine. Enzyme N6-(dihydrolipoyl)lysine + NAD+ <=> Enzyme N6-(lipoyl)lysine + NADH + H+ (R07618, EC 1.8.1.4). Catalysed by dihydrolipoyl dehydrogenase: C3Y92_06225.
beta-D-Glucose => beta-D-Glucose 6-phosphate. ATP + beta-D-Glucose <=> ADP + beta-D-Glucose 6-phosphate (R01600, EC 2.7.1.2). Catalysed by glucokinase: C3Y92_15515.
alpha-D-Glucose 6-phosphate <=> beta-D-Glucose 6-phosphate (R02739, EC 5.3.1.9). Catalysed by glucose-6-phosphate isomerase: C3Y92_10995.
alpha-D-Glucose 6-phosphate <=> beta-D-Fructose 6-phosphate (R02740, EC 5.3.1.9). Catalysed by glucose-6-phosphate isomerase: C3Y92_10995.
Pyruvate <=> Phosphoenolpyruvate. ATP + Pyruvate + H2O <=> AMP + Phosphoenolpyruvate + Orthophosphate (R00199, EC 2.7.9.2). Catalysed by pyruvate, water dikinase: C3Y92_01910, C3Y92_03290, C3Y92_04490, C3Y92_12885.
Acetyl-CoA => Acetate. ATP + Acetate + CoA <=> ADP + Acetyl-CoA + Orthophosphate (R00229, EC 6.2.1.13). Catalysed by acetate---CoA ligase (ADP-forming): C3Y92_09500.
Acetate => Acetyl-CoA. ATP + Acetate + CoA <=> AMP + Diphosphate + Acetyl-CoA (R00235, EC 6.2.1.1). Catalysed by acetyl-CoA synthetase: acs (C3Y92_08090), C3Y92_09050, acs (C3Y92_17095).
Ethanol <=> Acetaldehyde. Ethanol + NAD+ <=> Acetaldehyde + NADH + H+ (R00754, EC 1.1.1.1). Catalysed by alcohol dehydrogenase: C3Y92_00550, C3Y92_07540.
D-Glucose 1-phosphate => alpha-D-Glucose. D-Glucose 1-phosphate + H2O <=> alpha-D-Glucose + Orthophosphate (R00947, EC 3.1.3.10). Catalysed by glucose-1-phosphatase: C3Y92_13610.
D-Glucose 1-phosphate <=> alpha-D-Glucose 6-phosphate (R00959, EC 5.4.2.2). Catalysed by phosphoglucomutase: C3Y92_11715; phosphomannomutase / phosphoglucomutase: C3Y92_12555.

## Compounds on the reference map, across all species
Pyruvate; Acetyl-CoA; D-Glucose; Acetate; Oxaloacetate; Thiamin diphosphate; Phosphoenolpyruvate; Acetaldehyde; D-Fructose 6-phosphate; D-Glucose 1-phosphate; Glycerone phosphate; D-Glyceraldehyde 3-phosphate; (S)-Lactate; 3-Phospho-D-glycerate; beta-D-Glucose; 3-Phospho-D-glyceroyl phosphate; alpha-D-Glucose; D-Fructose 1,6-bisphosphate; Ethanol; 2-Phospho-D-glycerate; alpha-D-Glucose 6-phosphate; 2,3-Bisphospho-D-glycerate; beta-D-Glucose 6-phosphate; Salicin; 2-(alpha-Hydroxyethyl)thiamine diphosphate; Arbutin; Arbutin 6-phosphate; Salicin 6-phosphate; Enzyme N6-(lipoyl)lysine; Enzyme N6-(dihydrolipoyl)lysine; [Dihydrolipoyllysine-residue acetyltransferase] S-acetyldihydrolipoyllysine

## Modules complete in this genome
Glycolysis, core module involving three-carbon compounds (M00002)
Gluconeogenesis, oxaloacetate => fructose-6P (M00003)
Glycolysis (Embden-Meyerhof pathway), glucose => pyruvate (M00001)
Pyruvate oxidation, pyruvate => acetyl-CoA (M00307)

## Related pathways
Citrate cycle (TCA cycle); Pentose phosphate pathway; Starch and sucrose metabolism; Pyruvate metabolism; Propanoate metabolism; Carbon fixation by Calvin cycle
